Glycine biosynthesis in Bartonella australis AUST/NH1

Class: Amino-acid biosynthesis. Proteins placed by automatic annotation (unreviewed entries).

Sub-pathway: glycine from L-serine
Step 1 of 1: glycine hydroxymethyltransferase (EC 2.1.2.1). Genes: glyA (BAnh1_05840, M1NT13)
  (6R)-5,10-methylene-5,6,7,8-tetrahydrofolate + glycine + H2O = (6S)-5,6,7,8-tetrahydrofolate + L-serine [RHEA:15481]
